Molybdopterin biosynthesis in Cloacibacillus porcorum CL-84 T

Genome GCF_001701045.1 (Synergistota); 10 of 12 orthologous groups present.

- ModA, ABC-type molybdate transport system, periplasmic component (COG0725): BED41_RS00800 (WP_066741832.1, 255 aa), BED41_RS01780 (WP_066742309.1, 242 aa)
- ModB, ABC-type molybdate transport system, permease component (COG4149): BED41_RS00795 (WP_066741829.1, 236 aa), BED41_RS01775 (WP_229712422.1, 193 aa)
- ModC, ABC-type molybdate transport system, ATPase component (COG4148): BED41_RS01785 (WP_066742319.1, 240 aa)
- MoaA, GTP 3',8-cyclase MoaA (COG2896; EC 4.1.99.22): BED41_RS07595 (WP_066744552.1, 327 aa)
- MoaC, Molybdenum cofactor biosynthesis enzyme MoaC (COG0315; EC 4.6.1.17): BED41_RS07600 (WP_066744554.1, 173 aa)
- MobA, Molybdopterin-guanine dinucleotide biosynthesis protein A (COG0746; EC 2.7.7.77): BED41_RS00290 (WP_066741598.1, 208 aa), BED41_RS14950 (WP_066748157.1, 206 aa)
- MobB, Molybdopterin-guanine dinucleotide biosynthesis adapter protein (COG1763): BED41_RS05835 (WP_084002279.1, 213 aa), BED41_RS14955 (WP_066748159.1, 175 aa)
- ThiF, Molybdopterin biosynthesis adenylyltransferase (COG0476; EC 2.7.7.80): BED41_RS12865 (WP_229712311.1, 277 aa)
- MoeA, Molybdopterin Mo-transferase (COG0303; EC 2.10.1.1): BED41_RS01010 (WP_066741947.1, 348 aa), BED41_RS07585 (WP_066744548.1, 412 aa), BED41_RS07590 (WP_066744550.1, 638 aa)
- MoaB, Molybdopterin adenylyltransferase MoaB/MogA (COG0521; EC 2.7.7.75): BED41_RS16795 (WP_084002327.1, 274 aa)
Not found in this genome: MoaE (COG0314), MoaD (COG1977)
